Organism: Beta vulgaris
Source: MapMan bin assignment (PLAZA 5.0)

Genes assigned to this bin (2):
- EL10Ac4g07751
- EL10Ac4g08622

MapMan bin: Cell cycle organisation > mitosis and meiosis > chromatin condensation > condensin I complex > component CAP-H
Identifier: 13.3.1.2.3
Parent bin: Cell cycle organisation > mitosis and meiosis > chromatin condensation > condensin I complex
